Organism: Chlamydomonas incerta. Proteins placed by automatic annotation (unreviewed entries).

Member: glycine transaminase (EC 2.6.1.4); alanine--glyoxylate transaminase (EC 2.6.1.44). Genes: HXX76_009266 (A0A835VXQ0)
  glycine + 2-oxoglutarate = glyoxylate + L-glutamate [RHEA:14089]
  glyoxylate + L-alanine = glycine + pyruvate [RHEA:24248]
Other members. Genes: HXX76_010250 (A0A835VYY6)

Pathway: C4 acid pathway (photosynthesis) in Chlamydomonas incerta.
